Organism: Mus musculus (translated from human by orthology)
Evidence: text mining, prediction, high-throughput screens or automatic expansion of pathway diagrams; not curated as such by hand

Text-mined or predicted regulation:
Fos (Protein c-Fos) regulates transcription of [this gene product] [ENCODE-proximal, PAZAR, DoRothEA confidence D; PMID 20139302]
Transcription factors without a cited paper, each regulates transcription of [this gene product]: Adnp, Arid2, Cebpd, Creb3, Etv4, Gabpa, Hbp1, Jund, Max, Mynn, Neurod1, Nfe2l2, Nfya, Nfyb, Nr1h2, Nr2f2, Nrf1, Rfx5, Sox13, Tbp, Tfap4, Usf2, Zfp384 [ReMap, DoRothEA confidence D]; Atf1, Crem, Pbx2, Pknox1 [HOCOMOCO, ReMap, DoRothEA confidence C]; Cebpa, Ctcf, E2f4, Egr1, Ets1, Gata3, Mitf, Stat1 [PAZAR, DoRothEA confidence D]; Cebpb, Irf3, Sp1 [ENCODE-proximal]; Creb1 [HOCOMOCO, JASPAR, ReMap, DoRothEA confidence C]; E2f1 [ENCODE-proximal, PAZAR, ReMap, DoRothEA confidence B]; Foxa1, Hnf4a [ENCODE-proximal, PAZAR, DoRothEA confidence D]; Mxi1 [ENCODE-proximal, ReMap, DoRothEA confidence D]; Srf [ARACNe-GTEx, ReMap, DoRothEA confidence C]; Tfap2c [JASPAR, PAZAR, DoRothEA confidence C]

Target: Slc25a25
Identifier: A2ASZ8
Protein name: Mitochondrial adenyl nucleotide antiporter SLC25A25